Organism: Exobacillus caeni. Proteins placed by automatic annotation (unreviewed entries).

Sub-pathway: FAD from FMN
Step 1 of 1: FAD synthase (EC 2.7.7.2); riboflavin kinase (EC 2.7.1.26). Genes: FCL54_13060 (A0A5R9F308), ribF (FCL54_09475, A0A5R9F9Z5)
  FMN + ATP + H(+) = FAD + diphosphate [RHEA:17237]
  riboflavin + ATP = FMN + ADP + H(+) [RHEA:14357]

Pathway: FAD biosynthesis (cofactor biosynthesis) in Exobacillus caeni.
